# Cell cycle organisation > cell cycle control > regulation

Organism: Daucus carota
Source: MapMan bin assignment (PLAZA 5.0)

Cell cycle organisation > cell cycle control > regulation > MuvB/DREAM regulatory complexes (14):
- DCAR_024557
- DCAR_016775
- DCAR_010316
- DCAR_027087
- DCAR_020815
- DCAR_006178
- DCAR_020719
- DCAR_004491
- DCAR_028697
- DCAR_017679
- DCAR_013863
- DCAR_015663
- DCAR_014999
- DCAR_013923

Cell cycle organisation > cell cycle control > regulation > key regulator (RBR) (3):
DCAR_004259, DCAR_004260, DCAR_008196

Cell cycle organisation > cell cycle control > regulation > transcription factor (DEL) (6):
- DCAR_011188
- DCAR_016509
- DCAR_022045
- DCAR_022046
- DCAR_022047
- DCAR_022048

Cell cycle organisation > cell cycle control > regulation > regulatory kinase (WEE1) (2):
- DCAR_012399
- DCAR_018342

Cell cycle organisation > cell cycle control > regulation > regulatory factor (FBL17) (1):
- DCAR_018449

Cell cycle organisation > cell cycle control > regulation > regulatory helicase (RTEL) (1):
DCAR_016222

Identifier: 13.1.2
Parent bin: Cell cycle organisation > cell cycle control
Child terms with annotated genes: Cell cycle organisation > cell cycle control > regulation > MuvB/DREAM regulatory complexes (14); Cell cycle organisation > cell cycle control > regulation > key regulator (RBR) (3); Cell cycle organisation > cell cycle control > regulation > transcription factor (DEL) (6); Cell cycle organisation > cell cycle control > regulation > regulatory kinase (WEE1) (2); Cell cycle organisation > cell cycle control > regulation > regulatory factor (FBL17) (1); Cell cycle organisation > cell cycle control > regulation > regulatory helicase (RTEL) (1)
